MapMan bin: Cell cycle organisation > mitosis and meiosis > meiotic recombination > meiotic double strand break initiation > meiotic topoisomerase-VI complex > accessory component MIDGET
Species: Fragaria vesca
Database: MapMan bin assignment (PLAZA 5.0)
Identifier: 13.3.5.2.1.3
Parent bin: Cell cycle organisation > mitosis and meiosis > meiotic recombination > meiotic double strand break initiation > meiotic topoisomerase-VI complex

Genes assigned to this bin (1):
- FvH4_7g33320
